A KEGG organism pathway
Organism: Achromobacter xylosoxidans A8 (Prokaryotes > Bacteria > Betaproteobacteria > Achromobacter)
The steps and any description are KEGG's general ones. This genome's genes are matched to them by orthology.

Genes:
  AXYL_01692: CoA-transferase family III family protein 12 [K01796; EC 5.1.99.4]
  AXYL_03871: CoA-transferase family III family protein 28 [K01796; EC 5.1.99.4]
  AXYL_04765: CoA-transferase family III family protein 35 [K01796; EC 5.1.99.4]
  AXYL_04793: CoA-transferase family III family protein 38 [K01796; EC 5.1.99.4]
  AXYL_04947: CoA-transferase family III family protein 40 [K01796; EC 5.1.99.4]
  AXYL_06676: CoA-transferase family III family protein 51 [K01796; EC 5.1.99.4]
  AXYL_00813: long-chain-fatty-acid--CoA ligase 1 [K01897; EC 6.2.1.3]
  AXYL_00892: AMP-binding enzyme family protein 2 [K01897; EC 6.2.1.3]
  AXYL_01372: AMP-binding enzyme family protein 4 [K01897; EC 6.2.1.3]
  AXYL_01701: AMP-binding enzyme family protein 6 [K01897; EC 6.2.1.3]
  AXYL_02563: AMP-binding enzyme family protein 11 [K01897; EC 6.2.1.3]
  AXYL_02583: long-chain-fatty-acid--CoA ligase 2 [K01897; EC 6.2.1.3]
  AXYL_03898: AMP-binding enzyme family protein 16 [K01897; EC 6.2.1.3]
  AXYL_03945: AMP-binding enzyme family protein 17 [K01897; EC 6.2.1.3]
  AXYL_04432: AMP-binding enzyme family protein 19 [K01897; EC 6.2.1.3]
  AXYL_04504: AMP-binding enzyme family protein 20 [K01897; EC 6.2.1.3]
  AXYL_06189: AMP-binding enzyme family protein 27 [K01897; EC 6.2.1.3]
  nudC (AXYL_03373): NADH pyrophosphatase [K03426; EC 3.6.1.22]
  AXYL_04406: malonyl-CoA decarboxylase family protein [K01578; EC 4.1.1.9]
  AXYL_03575: serine--glyoxylate aminotransferase [K00830; EC 2.6.1.44, 2.6.1.45, 2.6.1.51]
  icd1 (AXYL_01184): isocitrate dehydrogenase, NADP-dependent 1 [K00031; EC 1.1.1.42]
  icd2 (AXYL_03079): isocitrate dehydrogenase, NADP-dependent 2 [K00031; EC 1.1.1.42]
  AXYL_01256: 3-hydroxy-3-methylglutaryl-CoA lyase 1 [K01640; EC 4.1.3.4]
  AXYL_02934: 3-hydroxy-3-methylglutaryl-CoA lyase 2 [K01640; EC 4.1.3.4]
  AXYL_04614: 3-hydroxy-3-methylglutaryl-CoA lyase 3 [K01640; EC 4.1.3.4]
  AXYL_05982: HMGL-like family protein [K01640; EC 4.1.3.4]
  mvaB (AXYL_06115): hydroxymethylglutaryl-CoA lyase [K01640; EC 4.1.3.4]
  katA1 (AXYL_01157): catalase 1 [K03781; EC 1.11.1.6]
  katE (AXYL_02921): catalase HPII [K03781; EC 1.11.1.6]
  AXYL_04154: catalase family protein [K03781; EC 1.11.1.6]
  katA2 (AXYL_06528): catalase 2 [K03781; EC 1.11.1.6]
  sodC (AXYL_03646): superoxide dismutase (Cu-Zn) [K04565; EC 1.15.1.1]
  sodB (AXYL_04139): superoxide dismutase (Fe) [K04564; EC 1.15.1.1]
  sodM (AXYL_05638): superoxide dismutase (Mn) [K04564; EC 1.15.1.1]

Name of this pathway: Peroxisome - Achromobacter xylosoxidans A8
KEGG pathway axy04146
Class: Cellular Processes > Transport and catabolism
